Retinol metabolism in Rhodinocichla rosea

Class: Cofactor metabolism. Proteins placed by automatic annotation (unreviewed entries).

Member: NADP-retinol dehydrogenase (EC 1.1.1.300). Genes: Rdh10 (RHOROS_R00345, A0A7K8RGC9)
  all-trans-retinol + NADP(+) = all-trans-retinal + NADPH + H(+) [RHEA:25033]
